NAD(+) biosynthesis in Picea sitchensis

Class: Cofactor biosynthesis. Proteins placed by automatic annotation (unreviewed entries).

Sub-pathway: NAD(+) from deamido-NAD(+) (L-Gln route)
Step 1 of 1: NAD(+) synthase (glutamine-hydrolyzing) (EC 6.3.5.1). Genes: D5AD35
  deamido-NAD(+) + L-glutamine + ATP + H2O = L-glutamate + AMP + diphosphate + NAD(+) + H(+) [RHEA:24384]

Sub-pathway: nicotinate D-ribonucleotide from nicotinate
Step 1 of 1: nicotinate phosphoribosyltransferase (EC 6.3.4.21). Genes: B8LLD0
  5-phospho-alpha-D-ribose 1-diphosphate + nicotinate + ATP + H2O = nicotinate beta-D-ribonucleotide + ADP + phosphate + diphosphate [RHEA:36163]
